A KEGG organism pathway
Organism: Apilactobacillus apisilvae (Prokaryotes > Bacteria > Bacilli > Apilactobacillus)
Derived from the reference map by orthology, which does not show that the pathway is active here.

## Reactions
  D-Glucose 1-phosphate => UDP-glucose. UTP + D-Glucose 1-phosphate <=> Diphosphate + UDP-glucose (R00289, EC 2.7.7.9). Catalysed by UTP--glucose-1-phosphate uridylyltransferase: galU (MOO46_00290).
  D-Glucose 1-phosphate <=> D-Glucose 6-phosphate (R08639, EC 5.4.2.2). Catalysed by phosphoglucomutase: MOO46_04370.
  D-Glucose => D-Glucose 6-phosphate. ATP + D-Glucose <=> ADP + D-Glucose 6-phosphate (R00299, EC 2.7.1.2). Catalysed by glucokinase: MOO46_01550.
  D-Glucose 6-phosphate <=> D-Fructose 6-phosphate (R00771, EC 5.3.1.9). Catalysed by glucose-6-phosphate isomerase: MOO46_06335.
  Sucrose => D-Glucose + D-Fructose. Sucrose + H2O <=> D-Fructose + D-Glucose (R00801, EC 3.2.1.26). Catalysed by beta-fructofuranosidase: MOO46_06420.
  D-Fructose => D-Fructose 6-phosphate. ATP + D-Fructose <=> ADP + D-Fructose 6-phosphate (R00760, EC 2.7.1.4). Catalysed by fructokinase: MOO46_05840, MOO46_06325, MOO46_06330.
  Sucrose 6-phosphate => D-Fructose + D-Glucose 6-phosphate. Sucrose 6-phosphate + H2O <=> D-Fructose + D-Glucose 6-phosphate (R03921, EC 3.2.1.26). Catalysed by beta-fructofuranosidase: MOO46_06420.
  Sucrose => D-Fructose + Dextran. Sucrose + Dextran <=> D-Fructose + Dextran (R02120, EC 2.4.1.5). Catalysed by dextransucrase: MOO46_06355.

The pathway described above: Starch and sucrose metabolism - Apilactobacillus apisilvae
KEGG pathway aapi00500
Class: Metabolism > Carbohydrate metabolism
